Organism: Oryza brachyantha
Source: MapMan bin assignment (PLAZA 5.0)

Component MAG2 (2):
- LOC102701514 (RINT1-like protein MAG2)
- OB07G32360

Component MIP1 (1):
LOC102712947

Component MIP2 (1):
- LOC102710541 (MAG2-interacting protein 2)

Component MIP3 (1):
LOC102717565

MapMan bin: Vesicle trafficking > Golgi-ER retrograde trafficking > vesicle tethering > DSL1 tethering complex
Identifier: 22.2.3.2
Parent bin: Vesicle trafficking > Golgi-ER retrograde trafficking > vesicle tethering
Child terms with annotated genes: Vesicle trafficking > Golgi-ER retrograde trafficking > vesicle tethering > DSL1 tethering complex > component MAG2 (2); Vesicle trafficking > Golgi-ER retrograde trafficking > vesicle tethering > DSL1 tethering complex > component MIP1 (1); Vesicle trafficking > Golgi-ER retrograde trafficking > vesicle tethering > DSL1 tethering complex > component MIP2 (1); Vesicle trafficking > Golgi-ER retrograde trafficking > vesicle tethering > DSL1 tethering complex > component MIP3 (1)
